Pathway: C5-Branched dibasic acid metabolism - Sediminicola sp. YIK13
KEGG pathway syi00660
Organism: Sediminicola sp. YIK13 (Prokaryotes > Bacteria > Bacteroidota > Sediminicola)
The steps and any description are KEGG's general ones. This genome's genes are matched to them by orthology.
Class: Metabolism > Carbohydrate metabolism

## Isoleucine biosynthesis, pyruvate => 2-oxobutanoate (module M00535, complete in this genome)
Step 1: Pyruvate => (R)-2-Methylmalate. Acetyl-CoA + Pyruvate + H2O <=> (R)-2-Methylmalate + CoA (R07399, EC 2.3.3.21). Catalysed by (R)-citramalate synthase: SB49_03490.
Step 2: (R)-2-Methylmalate <=> 2-Methylmaleate. (R)-2-Methylmalate <=> 2-Methylmaleate + H2O (R03896, EC 4.2.1.35). Catalysed by 3-isopropylmalate/(R)-2-methylmalate dehydratase large subunit: SB49_03500; 3-isopropylmalate/(R)-2-methylmalate dehydratase small subunit: SB49_03495.
Step 3: 2-Methylmaleate <=> D-erythro-3-Methylmalate. 2-Methylmaleate + H2O <=> D-erythro-3-Methylmalate (R03898, EC 4.2.1.35). Catalysed by 3-isopropylmalate/(R)-2-methylmalate dehydratase large subunit: SB49_03500; 3-isopropylmalate/(R)-2-methylmalate dehydratase small subunit: SB49_03495.
Step 4: D-erythro-3-Methylmalate <=> 2-Oxobutanoate. 2-Oxobutanoate + CO2 + NADH + H+ <=> D-erythro-3-Methylmalate + NAD+ (R00994, EC 1.1.1.85). Catalysed by 3-isopropylmalate dehydrogenase: SB49_05140, SB49_03485.

## Further reactions
  Pyruvate => (S)-2-Acetolactate. (S)-2-Acetolactate + CO2 <=> 2 Pyruvate (R00226, EC 2.2.1.6). Catalysed by acetolactate synthase I/II/III large subunit: SB49_03450; acetolactate synthase I/III small subunit: SB49_03455.
  Itaconate <=> Itaconyl-CoA. ATP + Itaconate + CoA <=> ADP + Orthophosphate + Itaconyl-CoA (R02404, EC 6.2.1.5). Catalysed by succinyl-CoA synthetase alpha subunit: SB49_04485; succinyl-CoA synthetase beta subunit: sucC (SB49_07135).

## Modules complete in this genome
  Isoleucine biosynthesis, pyruvate => 2-oxobutanoate (M00535)
